N-acetylneuraminate degradation in Companilactobacillus heilongjiangensis

Class: Amino-sugar metabolism. Proteins placed by automatic annotation (unreviewed entries).

Sub-pathway: D-fructose 6-phosphate from N-acetylneuraminate
Step 3 of 5: N-acylglucosamine-6-phosphate 2-epimerase (EC 5.1.3.9). Genes: nanE (JP39_03760, A0A0K2LB89)
  an N-acyl-D-glucosamine 6-phosphate = an N-acyl-D-mannosamine 6-phosphate [RHEA:23932]
Step 5 of 5: glucosamine-6-phosphate deaminase (EC 3.5.99.6). Genes: nagB (JP39_11880, A0A0K2LFM0)
  alpha-D-glucosamine 6-phosphate + H2O = beta-D-fructose 6-phosphate + NH4(+) [RHEA:12172]
